Formation of annular gap junctions

Organism: Rattus norvegicus
Source: Reactome R-RNO-196025

Inferred computationally, by protein orthology, from the curated human pathway; names of forms and residue numbers follow that pathway's proteins.

References, PMID: 11171382, 17108328, 16195341, 15194225, 15492000

Part of: Gap junction degradation

Steps in order:

1. Dab2 is recruited to the junctional plaques
Inputs: DAB2 + planar gap junction plaques
Outputs: planar gap junction plaques associated with Dab2
Takes place in: plasma membrane
Where:
  planar gap junction plaques = complex of AP2M1, F-actin, Clathrin, gap junction plaque
  Clathrin = complex of Clathrin light chains, Clathrin heavy chain
  Clathrin light chains = any of CLTA, CLTB
  Clathrin heavy chain = any of CLTC
  gap junction plaque = complex of 10 Junctional channel
  Junctional channel = complex of 2 Hemi-channels
  Hemi-channels = any of Connexin 43 hemi-channel
  Connexin 43 hemi-channel = complex of 6 GJA1
  planar gap junction plaques associated with Dab2 = complex of DAB2, planar gap junction plaques
References, PMID: 17108328
Leads to: step 2

2. Dynamin is recruited to the gap junction plaque
Inputs: Dynamin + planar gap junction plaques associated with Dab2
Outputs: Planar gap junction plaques associated with Dab2 and Dynamin
Takes place in: plasma membrane
Where:
  Dynamin = any of DNM1, Dnm2
  Planar gap junction plaques associated with Dab2 and Dynamin = complex of Dynamin, planar gap junction plaques associated with Dab2
References, PMID: 17108328
Leads on, in another pathway, to: Internalization of gap junction plaques (in Gap junction degradation)

Participating genes (8): Ap2m1, Clta, Cltb, Cltc, Dab2, Dnm1, Dnm2, Gja1